A KEGG organism pathway
Organism: Thermoanaerobacter mathranii (Prokaryotes > Bacteria > Clostridia > Thermoanaerobacter)
Projected from a reference pathway through KEGG orthologs, so not all of it need apply to this organism.

Reactions:
* L-Methionine => S-Adenosyl-L-methionine. Orthophosphate + Diphosphate + S-Adenosyl-L-methionine <=> ATP + L-Methionine + H2O (R00177, EC 2.5.1.6). Catalysed by S-adenosylmethionine synthetase: Tmath_0555.
* cis-beta-D-Glucosyl-2-hydroxycinnamate => cis-2-Hydroxycinnamate. cis-beta-D-Glucosyl-2-hydroxycinnamate + H2O <=> cis-2-Hydroxycinnamate + D-Glucose (R04998, EC 3.2.1.21). Catalysed by beta-glucosidase: Tmath_0390.
* 3-Dehydroshikimate => 3,5-Dehydroshikimate. 3-Dehydroshikimate + NADP+ <=> 3,5-Dehydroshikimate + NADPH + H+ (R12885, EC 1.1.1.25). Catalysed by shikimate dehydrogenase: Tmath_1110.

The pathway described above: Biosynthesis of various plant secondary metabolites - Thermoanaerobacter mathranii
KEGG pathway tmt00999
Class: Metabolism > Biosynthesis of other secondary metabolites
